ecModel_batch_improved (Yeast-Species-GEMs, ec_Lachancea_thermotolerans_GEM): Sesquiterpenoid and triterpenoid biosynthesis
Organism: Lachancea thermotolerans
3 reactions and 2 genes.

- H+ + NADH + oxygen + squalene => (S)-2,3-epoxysqualene + H2O + NAD in the endoplasmic reticulum. squalene epoxidase (NAD) (EC 1.14.14.17), encoded by C5DCK4_LACTC.
- H+ + NADPH + oxygen + squalene => (S)-2,3-epoxysqualene + H2O + NADP(+) in the endoplasmic reticulum. squalene epoxidase (NADP) (EC 1.14.14.17), encoded by C5DCK4_LACTC.
- 2 farnesyl diphosphate + H+ + NADPH => 2 diphosphate + NADP(+) + squalene in the cytoplasm. squalene synthase (EC 2.5.1.21), encoded by C5DKR6_LACTC.